Pathway: Pyruvate metabolism - Bartonella ancashensis
KEGG pathway banc00620
Organism: Bartonella ancashensis (Prokaryotes > Bacteria > Alphaproteobacteria > Bartonella)
Genes are placed on KEGG's reference pathway by orthology. The organism may not use every step.
Class: Metabolism > Carbohydrate metabolism

Pyruvate oxidation, pyruvate => acetyl-CoA (module M00307, complete in this genome):
(1) Pyruvate + Thiamin diphosphate => 2-(alpha-Hydroxyethyl)thiamine diphosphate. Pyruvate + Thiamin diphosphate <=> 2-(alpha-Hydroxyethyl)thiamine diphosphate + CO2 (R00014, EC 1.2.4.1). Catalysed by pyruvate dehydrogenase E1 component subunit alpha: PU02_1124; pyruvate dehydrogenase E1 component subunit beta: PU02_1123.
(2) 2-(alpha-Hydroxyethyl)thiamine diphosphate + Enzyme N6-(lipoyl)lysine <=> [Dihydrolipoyllysine-residue acetyltransferase] S-acetyldihydrolipoyllysine + Thiamin diphosphate (R03270, EC 1.2.4.1). Catalysed by pyruvate dehydrogenase E1 component subunit alpha: PU02_1124; pyruvate dehydrogenase E1 component subunit beta: PU02_1123.
(3) [Dihydrolipoyllysine-residue acetyltransferase] S-acetyldihydrolipoyllysine <=> Acetyl-CoA + Enzyme N6-(dihydrolipoyl)lysine. Acetyl-CoA + Enzyme N6-(dihydrolipoyl)lysine <=> CoA + [Dihydrolipoyllysine-residue acetyltransferase] S-acetyldihydrolipoyllysine (R02569, EC 2.3.1.12). Catalysed by pyruvate dehydrogenase E2 component (dihydrolipoyllysine-residue acetyltransferase): PU02_1122.
Alternative to steps 1-3: Pyruvate => Acetyl-CoA. Pyruvate + CoA + NAD+ <=> Acetyl-CoA + CO2 + NADH + H+ (R00209, EC 1.2.1.104). Catalysed by pyruvate dehydrogenase E1 component subunit alpha: PU02_1124; pyruvate dehydrogenase E1 component subunit beta: PU02_1123; dihydrolipoyl dehydrogenase: PU02_1121, PU02_0430; pyruvate dehydrogenase E2 component (dihydrolipoyllysine-residue acetyltransferase): PU02_1122.
(4) Enzyme N6-(dihydrolipoyl)lysine <=> Enzyme N6-(lipoyl)lysine. Enzyme N6-(dihydrolipoyl)lysine + NAD+ <=> Enzyme N6-(lipoyl)lysine + NADH + H+ (R07618, EC 1.8.1.4). Catalysed by dihydrolipoyl dehydrogenase: PU02_1121, PU02_0430.

CAM (Crassulacean acid metabolism), light (module M00169, complete in this genome):
(1) (S)-Malate <=> Pyruvate + CO2. (S)-Malate + NADP+ <=> Pyruvate + CO2 + NADPH + H+ (R00216, EC 1.1.1.40). Catalysed by malate dehydrogenase (oxaloacetate-decarboxylating)(NADP+): PU02_0539, PU02_1050.
(2) Pyruvate <=> Phosphoenolpyruvate. ATP + Pyruvate + Orthophosphate <=> AMP + Phosphoenolpyruvate + Diphosphate (R00206, EC 2.7.9.1). Catalysed by pyruvate, orthophosphate dikinase: PU02_1229.

Further reactions:
Oxaloacetate <=> (S)-Malate. (S)-Malate + NAD+ <=> Oxaloacetate + NADH + H+ (R00342, EC 1.1.1.37). Catalysed by malate dehydrogenase: PU02_0435.
Acetate <=> Acetyl adenylate. ATP + Acetate <=> Diphosphate + Acetyl adenylate (R00316, EC 6.2.1.1). Catalysed by acetyl-CoA synthetase: PU02_0355.
Acetyl adenylate <=> Acetyl-CoA. Acetyl adenylate + CoA <=> AMP + Acetyl-CoA (R00236, EC 6.2.1.1). Catalysed by acetyl-CoA synthetase: PU02_0355.
Acetyl-CoA => Malonyl-CoA. ATP + Acetyl-CoA + HCO3- <=> ADP + Orthophosphate + Malonyl-CoA (R00742, EC 6.4.1.2). Catalysed by acetyl-CoA carboxylase, biotin carboxylase subunit: PU02_1025; acetyl-CoA carboxylase carboxyl transferase subunit alpha: PU02_0419; acetyl-CoA carboxylase carboxyl transferase subunit beta: PU02_0484; acetyl-CoA carboxylase biotin carboxyl carrier protein: PU02_1024.
(S)-Malate <=> Fumarate. (S)-Malate <=> Fumarate + H2O (R01082, EC 4.2.1.2). Catalysed by fumarate hydratase, class II: PU02_0181.
Acetaldehyde <=> Acetate. Acetaldehyde + NAD+ + H2O <=> Acetate + NADH + H+ (R00710, EC 1.2.1.3). Catalysed by aldehyde dehydrogenase (NAD+): PU02_0022.
(R)-S-Lactoylglutathione => (R)-Lactate. (R)-S-Lactoylglutathione + H2O <=> Glutathione + (R)-Lactate (R01736, EC 3.1.2.6). Catalysed by hydroxyacylglutathione hydrolase: PU02_0770.

Compounds on the reference map, across all species:
Pyruvate; Acetyl-CoA; Acetate; Oxaloacetate; Succinate; Formate; Thiamin diphosphate; Phosphoenolpyruvate; Malonyl-CoA; Acetaldehyde; Fumarate; (S)-Malate; (S)-Lactate; Acetyl phosphate; (R)-Lactate; Acetoacetyl-CoA; (S)-Lactaldehyde; Ethanol; Methylglyoxal; (R)-Lactaldehyde; (R)-2-Hydroxybutane-1,2,4-tricarboxylate; (R)-2-Ethylmalate; alpha-Isopropylmalate; Acetylenedicarboxylate; (R)-S-Lactoylglutathione; 2-Hydroxyethylenedicarboxylate; 2-(alpha-Hydroxyethyl)thiamine diphosphate; Acetyl adenylate; 2-Propylmalate; Enzyme N6-(lipoyl)lysine; Enzyme N6-(dihydrolipoyl)lysine; [Dihydrolipoyllysine-residue acetyltransferase] S-acetyldihydrolipoyllysine

Modules complete in this genome:
Pyruvate oxidation, pyruvate => acetyl-CoA (M00307)
CAM (Crassulacean acid metabolism), light (M00169)

Related pathways:
Glycolysis / Gluconeogenesis; Citrate cycle (TCA cycle); Fatty acid biosynthesis; Alanine, aspartate and glutamate metabolism; Glycine, serine and threonine metabolism; Valine, leucine and isoleucine biosynthesis; Lysine biosynthesis; Glyoxylate and dicarboxylate metabolism; Propanoate metabolism; Nicotinate and nicotinamide metabolism
